# Hormone signaling - Thalassiosira pseudonana
KEGG pathway tps04081
Organism: Thalassiosira pseudonana (Eukaryotes > Protists > Stramenopiles > Diatoms)
Genes are placed on KEGG's reference pathway by orthology. The organism may not use every step.
Class: Environmental Information Processing > Signaling molecules and interaction

## Interactions and regulation (reference wiring, genes placed by orthology)
- Urodilatin activates THAPSDRAFT_263953 [NPR1].
- THAPSDRAFT_263953 [NPR1] activates 3',5'-Cyclic GMP.
- 3',5'-Cyclic GMP activates THAPSDRAFT_1553 [PRKG1]/THAPSDRAFT_21108 [PRKG1].
- 3',5'-Cyclic AMP activates PKA/THAPSDRAFT_261973 [PKA]/THAPS_16501 [PKA].

## Genes
- THAPSDRAFT_37124: predicted protein [K04536]
- THAPSDRAFT_261973: hypothetical protein [K04345; EC 2.7.11.11]
- PKA (THAPSDRAFT_30963): cAMP dependent protein kinase [K04345; EC 2.7.11.11]
- THAPS_16501: protein kinase [K04345; EC 2.7.11.11]
- GPA2 (THAPSDRAFT_264137): heterotrimeric G protein alpha subunit 1 [K04534]
- THAPSDRAFT_263953: guanylate cyclase [K12323; EC 4.6.1.2]
- THAPSDRAFT_1553: predicted protein [K07376; EC 2.7.11.12]
- THAPSDRAFT_21108: predicted protein [K07376; EC 2.7.11.12]
